CTP biosynthesis via de novo pathway in Clostridium saccharoperbutylacetonicum N1-4(HMT)

Class: Pyrimidine metabolism. Proteins placed by automatic annotation (unreviewed entries).

Sub-pathway: UDP from UMP (UMPK route)
Step 1 of 1: UMP kinase (EC 2.7.4.22). Genes: pyrH (Cspa_c13280, M1LQE3)
  UMP + ATP = UDP + ADP [RHEA:24400]

Sub-pathway: CTP from UDP
Step 2 of 2: CTP synthase (glutamine hydrolyzing) (EC 6.3.4.2). Genes: pyrG (Cspa_c06050, M1MS29)
  UTP + L-glutamine + ATP + H2O = CTP + L-glutamate + ADP + phosphate + 2 H(+) [RHEA:26426]
  L-glutamine + H2O = L-glutamate + NH4(+) [RHEA:15889]
  UTP + NH4(+) + ATP = CTP + ADP + phosphate + 2 H(+) [RHEA:16597]
